# Vradi01g08880 targets

Organism: Vigna radiata
Source: PlantRegMap
Method: promoter motif matches that lie in conserved elements or pass the FunTFBS conservation filter

Targets with a functional binding site (FunTFBS) (439):
Vradi0007s00770, Vradi0007s00780, Vradi0007s01000, Vradi0007s01390, Vradi0007s01710, Vradi0007s02240, Vradi0007s02410, Vradi0023s00370, Vradi0023s00660, Vradi0023s00720, Vradi0023s00940, Vradi0043s00210, Vradi0043s00620, Vradi0048s00450, Vradi0048s00800, Vradi0070s00270, Vradi0073s00370, Vradi0083s00440, Vradi0083s00540, Vradi0083s01110, Vradi0086s00490, Vradi0100s00220, Vradi0100s00620, Vradi0122s00340, Vradi0129s00190,
Vradi0134s00140, Vradi0134s00350, Vradi0146s00260, Vradi0147s00010, Vradi0153s00440, Vradi0158s00270, Vradi0158s00500, Vradi0160s00330, Vradi0161s00300, Vradi0167s00020, Vradi0169s00260, Vradi0169s00280, Vradi0179s00140, Vradi0179s00350, Vradi0180s00180, Vradi0184s00130, Vradi0184s00300, Vradi0184s00310, Vradi0194s00080, Vradi0194s00280, Vradi0195s00010, Vradi0195s00110, Vradi0198s00230, Vradi01g00710, Vradi01g01180,
Vradi01g02540, Vradi01g02860, Vradi01g03160, Vradi01g03230, Vradi01g03310, Vradi01g03720, Vradi01g03990, Vradi01g05290, Vradi01g05400, Vradi01g06540, Vradi01g06550, Vradi01g06900, Vradi01g08300, Vradi01g08660, Vradi01g08830, Vradi01g09130, Vradi01g09140, Vradi01g09330, Vradi01g10390, Vradi01g10840, Vradi01g10980, Vradi01g11540, Vradi01g11930, Vradi01g12120, Vradi01g12260,
Vradi01g12360, Vradi01g12460, Vradi01g13520, Vradi0221s00060, Vradi0223s00150, Vradi0227s00050, Vradi0233s00090, Vradi0234s00140, Vradi0234s00320, Vradi0234s00370, Vradi0235s00070, Vradi0235s00090, Vradi0239s00010, Vradi0246s00210, Vradi0247s00050, Vradi0265s00070, Vradi0276s00020, Vradi0293s00140, Vradi0294s00090, Vradi02g00160, Vradi02g00930, Vradi02g01630, Vradi02g01860, Vradi02g01920, Vradi02g02270,
Vradi02g02330, Vradi02g03350, Vradi02g03680, Vradi02g04410, Vradi02g04950, Vradi02g05040, Vradi02g05370, Vradi02g05710, Vradi02g07090, Vradi02g07260, Vradi02g07420, Vradi02g07560, Vradi02g07790, Vradi02g08620, Vradi02g08660, Vradi02g08710, Vradi02g09250, Vradi02g09910, Vradi02g10230, Vradi02g10760, Vradi02g10780, Vradi02g11360, Vradi02g11480, Vradi02g12110, Vradi02g13250,
Vradi02g13630, Vradi02g13750, Vradi02g13780, Vradi02g13800, Vradi02g14010, Vradi02g14360, Vradi0301s00060, Vradi0307s00040, Vradi0320s00030, Vradi0320s00080, Vradi0332s00090, Vradi0360s00090, Vradi0372s00030, Vradi0373s00070, Vradi0377s00020, Vradi03g01940, Vradi03g02130, Vradi03g02800, Vradi03g03290, Vradi03g03360, Vradi03g03460, Vradi03g04220, Vradi03g05310, Vradi03g07140, Vradi03g07440,
Vradi03g08000, Vradi03g08680, Vradi03g08780, Vradi03g09290, Vradi03g09630, Vradi03g09720, Vradi03g10200, Vradi03g10300, Vradi0405s00040, Vradi0415s00030, Vradi0417s00010, Vradi0417s00040, Vradi0422s00030, Vradi0433s00020, Vradi0445s00020, Vradi0450s00070, Vradi0450s00100, Vradi0473s00050, Vradi0498s00010, Vradi04g00060, Vradi04g00410, Vradi04g00500, Vradi04g00970, Vradi04g02460, Vradi04g03410,
Vradi04g03590, Vradi04g03840, Vradi04g04720, Vradi04g06150, Vradi04g06330, Vradi04g07150, Vradi04g07570, Vradi04g07770, Vradi04g08000, Vradi04g08740, Vradi04g10000, Vradi04g10210, Vradi04g10220, Vradi04g10620, Vradi04g10750, Vradi04g11460, Vradi05g00780, Vradi05g01900, Vradi05g02760, Vradi05g04200, Vradi05g04820, Vradi05g06300, Vradi05g06430, Vradi05g06640, Vradi05g06710,
Vradi05g07370, Vradi05g07990, Vradi05g08500, Vradi05g08640, Vradi05g08930, Vradi05g09120, Vradi05g10450, Vradi05g10740, Vradi05g11540, Vradi05g11640, Vradi05g11650, Vradi05g11990, Vradi05g12170, Vradi05g13270, Vradi05g13880, Vradi05g13980, Vradi05g16130, Vradi05g16190, Vradi05g16490, Vradi05g18420, Vradi05g18490, Vradi05g19850, Vradi05g20290, Vradi05g20480, Vradi05g21480,
Vradi05g21750, Vradi05g22170, Vradi05g22450, Vradi05g22680, Vradi06g00210, Vradi06g00920, Vradi06g01340, Vradi06g01360, Vradi06g01730, Vradi06g02140, Vradi06g02300, Vradi06g03210, Vradi06g03330, Vradi06g04320, Vradi06g04420, Vradi06g04510, Vradi06g05110, Vradi06g05190, Vradi06g06210, Vradi06g09680, Vradi06g10510, Vradi06g11060, Vradi06g13060, Vradi06g13180, Vradi06g13270,
Vradi06g14450, Vradi06g14870, Vradi06g15350, Vradi06g15390, Vradi06g16040, Vradi06g16900, Vradi07g00340, Vradi07g00880, Vradi07g01100, Vradi07g01520, Vradi07g02770, Vradi07g03200, Vradi07g03510, Vradi07g03640, Vradi07g03920, Vradi07g05170, Vradi07g05190, Vradi07g05240, Vradi07g05470, Vradi07g05480, Vradi07g06140, Vradi07g06860, Vradi07g07830, Vradi07g08200, Vradi07g09020,
Vradi07g09810, Vradi07g10420, Vradi07g10950, Vradi07g11200, Vradi07g11810, Vradi07g12840, Vradi07g13020, Vradi07g13190, Vradi07g13500, Vradi07g13740, Vradi07g14020, Vradi07g14180, Vradi07g14400, Vradi07g14450, Vradi07g15380, Vradi07g15640, Vradi07g15660, Vradi07g16960, Vradi07g17370, Vradi07g18830, Vradi07g19200, Vradi07g19310, Vradi07g19900, Vradi07g20820, Vradi07g22080,
Vradi07g23250, Vradi07g23590, Vradi07g24300, Vradi07g25480, Vradi07g26080, Vradi07g27140, Vradi07g27240, Vradi07g28050, Vradi07g28220, Vradi07g28820, Vradi07g29090, Vradi07g30010, Vradi07g30040, Vradi07g30490, Vradi07g31080, Vradi08g00420, Vradi08g00970, Vradi08g01040, Vradi08g01340, Vradi08g02140, Vradi08g02210, Vradi08g02470, Vradi08g03030, Vradi08g03100, Vradi08g03750,
Vradi08g03800, Vradi08g03980, Vradi08g04180, Vradi08g05150, Vradi08g05400, Vradi08g07030, Vradi08g07210, Vradi08g07550, Vradi08g07900, Vradi08g08570, Vradi08g08610, Vradi08g09070, Vradi08g11360, Vradi08g12050, Vradi08g12730, Vradi08g13320, Vradi08g14400, Vradi08g16110, Vradi08g16150, Vradi08g16170, Vradi08g16200, Vradi08g17130, Vradi08g17310, Vradi08g18200, Vradi08g18930,
Vradi08g19300, Vradi08g19390, Vradi08g19550, Vradi08g20470, Vradi08g20780, Vradi08g20800, Vradi08g20860, Vradi08g20950, Vradi08g21440, Vradi08g22540, Vradi09g00360, Vradi09g01210, Vradi09g01280, Vradi09g01430, Vradi09g01970, Vradi09g02470, Vradi09g02540, Vradi09g02580, Vradi09g02640, Vradi09g02810, Vradi09g03580, Vradi09g04400, Vradi09g04910, Vradi09g05290, Vradi09g06200,
Vradi09g06910, Vradi09g07290, Vradi09g08530, Vradi09g08830, Vradi09g09240, Vradi09g09300, Vradi09g09860, Vradi10g00020, Vradi10g00720, Vradi10g01060, Vradi10g01320, Vradi10g01630, Vradi10g01960, Vradi10g02990, Vradi10g03160, Vradi10g03370, Vradi10g03400, Vradi10g03800, Vradi10g04370, Vradi10g05200, Vradi10g05930, Vradi10g06770, Vradi10g06940, Vradi10g07240, Vradi10g07890,
Vradi10g08140, Vradi10g09890, Vradi10g10760, Vradi10g10890, Vradi10g11430, Vradi10g12140, Vradi10g13190, Vradi10g13270, Vradi10g13340, Vradi11g00170, Vradi11g01200, Vradi11g01590, Vradi11g02470, Vradi11g02600, Vradi11g02890, Vradi11g02950, Vradi11g03090, Vradi11g03110, Vradi11g04080, Vradi11g04710, Vradi11g05230, Vradi11g05760, Vradi11g06230, Vradi11g06270, Vradi11g06520,
Vradi11g07470, Vradi11g07520, Vradi11g08050, Vradi11g08780, Vradi11g09490, Vradi11g09650, Vradi11g10220, Vradi11g10320, Vradi11g10730, Vradi11g11150, Vradi11g12010, Vradi11g12270, Vradi11g13200, Vradi11g13210

Targets with a motif in a conserved element (1091):
Vradi0007s00340, Vradi0007s00550, Vradi0007s00890, Vradi0007s00910, Vradi0007s01080, Vradi0007s01120, Vradi0007s01370, Vradi0007s01490, Vradi0007s01660, Vradi0007s01870, Vradi0007s02090, Vradi0007s02230, Vradi0007s02270, Vradi0007s02550, Vradi0023s00320, Vradi0023s00360, Vradi0043s00200, Vradi0043s00220, Vradi0043s00470, Vradi0043s00800, Vradi0048s00570, Vradi0048s00720, Vradi0048s00810, Vradi0048s00890, Vradi0051s00440,
Vradi0051s00580, Vradi0051s00620, Vradi0070s00110, Vradi0070s00230, Vradi0070s00340, Vradi0083s00360, Vradi0083s00410, Vradi0083s00470, Vradi0083s00720, Vradi0083s00740, Vradi0083s00780, Vradi0083s00830, Vradi0083s01010, Vradi0083s01020, Vradi0083s01100, Vradi0083s01200, Vradi0086s00100, Vradi0086s00190, Vradi0086s00350, Vradi0086s00440, Vradi0091s00030, Vradi0095s00170, Vradi0095s00190, Vradi0100s00240, Vradi0100s00250,
Vradi0108s00120, Vradi0108s00150, Vradi0111s00070, Vradi0111s00260, Vradi0111s00330, Vradi0111s00360, Vradi0122s00030, Vradi0129s00270, Vradi0133s00080, Vradi0133s00090, Vradi0134s00480, Vradi0134s00540, Vradi0137s00080, Vradi0137s00200, Vradi0146s00140, Vradi0149s00080, Vradi0149s00230, Vradi0153s00040, Vradi0153s00250, Vradi0153s00350, Vradi0154s00200, Vradi0154s00210, Vradi0154s00260, Vradi0154s00400, Vradi0158s00140,
Vradi0158s00200, Vradi0158s00290, Vradi0158s00310, Vradi0158s00480, Vradi0160s00140, Vradi0160s00170, Vradi0160s00270, Vradi0161s00100, Vradi0161s00160, Vradi0161s00270, Vradi0161s00410, Vradi0161s00590, Vradi0167s00220, Vradi0169s00310, Vradi0170s00050, Vradi0171s00230, Vradi0171s00250, Vradi0179s00370, Vradi0183s00310, Vradi0184s00140, Vradi0184s00270, Vradi0190s00280, Vradi0194s00040, Vradi0194s00110, Vradi0194s00130,
Vradi0194s00310, Vradi0194s00340, Vradi0198s00060, Vradi01g00030, Vradi01g00040, Vradi01g00160, Vradi01g00230, Vradi01g00450, Vradi01g00640, Vradi01g00650, Vradi01g00720, Vradi01g01500, Vradi01g01560, Vradi01g01650, Vradi01g01900, Vradi01g02060, Vradi01g02170, Vradi01g02250, Vradi01g02260, Vradi01g02370, Vradi01g02560, Vradi01g02670, Vradi01g02820, Vradi01g02830, Vradi01g02870,
Vradi01g02960, Vradi01g03020, Vradi01g03260, Vradi01g03270, Vradi01g03440, Vradi01g03470, Vradi01g03570, Vradi01g03930, Vradi01g04070, Vradi01g04230, Vradi01g04360, Vradi01g04560, Vradi01g04640, Vradi01g04870, Vradi01g05250, Vradi01g05430, Vradi01g05450, Vradi01g05510, Vradi01g05640, Vradi01g05930, Vradi01g05960, Vradi01g06400, Vradi01g06760, Vradi01g06970, Vradi01g07230,
Vradi01g07580, Vradi01g07740, Vradi01g07770, Vradi01g08270, Vradi01g08380, Vradi01g08430, Vradi01g08440, Vradi01g08620, Vradi01g08720, Vradi01g09110, Vradi01g09150, Vradi01g09200, Vradi01g09260, Vradi01g09460, Vradi01g09600, Vradi01g10050, Vradi01g10200, Vradi01g10380, Vradi01g10530, Vradi01g10720, Vradi01g10850, Vradi01g10990, Vradi01g11020, Vradi01g11150, Vradi01g11730,
Vradi01g11830, Vradi01g12140, Vradi01g12230, Vradi01g12690, Vradi01g13010, Vradi01g13070, Vradi01g13630, Vradi01g14050, Vradi01g14100, Vradi01g14110, Vradi01g14550, Vradi0206s00130, Vradi0215s00060, Vradi0216s00050, Vradi0222s00020, Vradi0222s00120, Vradi0223s00210, Vradi0223s00300, Vradi0223s00430, Vradi0227s00030, Vradi0228s00070, Vradi0228s00120, Vradi0230s00030, Vradi0236s00030, Vradi0246s00010,
Vradi0246s00190, Vradi0246s00230, Vradi0246s00330, Vradi0246s00400, Vradi0253s00260, Vradi0258s00080, Vradi0264s00230, Vradi0270s00060, Vradi0275s00110, Vradi0278s00030, Vradi0281s00040, Vradi0281s00100, Vradi0288s00010, Vradi0292s00150, Vradi0293s00060, Vradi0294s00020, Vradi0297s00030, Vradi02g00080, Vradi02g00100, Vradi02g00120, Vradi02g00260, Vradi02g00520, Vradi02g00540, Vradi02g00750, Vradi02g00870,
Vradi02g00980, Vradi02g01060, Vradi02g01100, Vradi02g01230, Vradi02g01570, Vradi02g01690, Vradi02g01760, Vradi02g01790, Vradi02g01880, Vradi02g01960, Vradi02g02090, Vradi02g02190, Vradi02g02210, Vradi02g02230, Vradi02g02250, Vradi02g02280, Vradi02g02490, Vradi02g02580, Vradi02g02690, Vradi02g02770, Vradi02g02790, Vradi02g02950, Vradi02g02970, Vradi02g03210, Vradi02g03230,
Vradi02g03690, Vradi02g03750, Vradi02g04120, Vradi02g04290, Vradi02g04580, Vradi02g04820, Vradi02g04980, Vradi02g04990, Vradi02g05020, Vradi02g05060, Vradi02g05090, Vradi02g05490, Vradi02g05500, Vradi02g06550, Vradi02g06890, Vradi02g06990, Vradi02g07440, Vradi02g07510, Vradi02g07520, Vradi02g07550, Vradi02g07580, Vradi02g07600, Vradi02g07970, Vradi02g08250, Vradi02g08270,
Vradi02g08490, Vradi02g08510, Vradi02g08730, Vradi02g08750, Vradi02g08930, Vradi02g09240, Vradi02g09520, Vradi02g09590, Vradi02g09620, Vradi02g09630, Vradi02g09810, Vradi02g10280, Vradi02g10680, Vradi02g10710, Vradi02g11060, Vradi02g11500, Vradi02g11770, Vradi02g11860, Vradi02g11870, Vradi02g11940, Vradi02g12320, Vradi02g12380, Vradi02g12440, Vradi02g12540, Vradi02g12650,
Vradi02g12670, Vradi02g12700, Vradi02g12780, Vradi02g13080, Vradi02g13260, Vradi02g13690, Vradi02g13720, Vradi02g14020, Vradi02g14140, Vradi02g14200, Vradi02g14300, Vradi0300s00060, Vradi0301s00010, Vradi0303s00120, Vradi0307s00150, Vradi0315s00080, Vradi0320s00090, Vradi0323s00030, Vradi0324s00050, Vradi0330s00050, Vradi0332s00080, Vradi0335s00050, Vradi0337s00020, Vradi0337s00120, Vradi0341s00020,
Vradi0349s00090, Vradi0349s00140, Vradi0360s00070, Vradi0361s00070, Vradi0363s00190, Vradi0368s00060, Vradi0373s00040, Vradi0376s00010, Vradi0376s00030, Vradi0380s00110, Vradi0381s00040, Vradi0382s00040, Vradi0383s00020, Vradi0390s00050, Vradi0399s00020, Vradi0399s00030, Vradi03g00040, Vradi03g00250, Vradi03g00300, Vradi03g00490, Vradi03g00690, Vradi03g00750, Vradi03g00950, Vradi03g01280, Vradi03g01290,
Vradi03g01300, Vradi03g01430, Vradi03g01610, Vradi03g01760, Vradi03g02610, Vradi03g02660, Vradi03g02810, Vradi03g02820, Vradi03g03070, Vradi03g03100, Vradi03g03120, Vradi03g03330, Vradi03g03380, Vradi03g03560, Vradi03g03890, Vradi03g04060, Vradi03g04170, Vradi03g04200, Vradi03g04410, Vradi03g04500, Vradi03g04650, Vradi03g04760, Vradi03g04770, Vradi03g05070, Vradi03g05400,
Vradi03g05640, Vradi03g05700, Vradi03g06210, Vradi03g06220, Vradi03g06270, Vradi03g06460, Vradi03g06590, Vradi03g06730, Vradi03g06960, Vradi03g07380, Vradi03g07590, Vradi03g07750, Vradi03g07830, Vradi03g07880, Vradi03g08150, Vradi03g08350, Vradi03g08380, Vradi03g08750, Vradi03g08810, Vradi03g08880, Vradi03g09200, Vradi03g09320, Vradi03g09390, Vradi03g09550, Vradi03g10110,
Vradi03g10190, Vradi0401s00010, Vradi0406s00020, Vradi0410s00030, Vradi0413s00010, Vradi0417s00050, Vradi0424s00010, Vradi0426s00030, Vradi0431s00020, Vradi0445s00010, Vradi0450s00060, Vradi0456s00020, Vradi0458s00020, Vradi0473s00030, Vradi04g00430, Vradi04g01040, Vradi04g01240, Vradi04g01270, Vradi04g01340, Vradi04g01930, Vradi04g01960, Vradi04g02030, Vradi04g02170, Vradi04g02210, Vradi04g02240,
Vradi04g02280, Vradi04g02320, Vradi04g02550, Vradi04g02640, Vradi04g02690, Vradi04g02980, Vradi04g03860, Vradi04g04160, Vradi04g04470, Vradi04g04480, Vradi04g04500, Vradi04g04660, Vradi04g04730, Vradi04g05150, Vradi04g05250, Vradi04g06190, Vradi04g06410, Vradi04g07110, Vradi04g07180, Vradi04g07480, Vradi04g07690, Vradi04g07910, Vradi04g07950, Vradi04g07980, Vradi04g08090,
Vradi04g08110, Vradi04g08260, Vradi04g08310, Vradi04g08880, Vradi04g09710, Vradi04g10640, Vradi04g10890, Vradi04g10900, Vradi04g11020, Vradi04g11250, Vradi04g11280, Vradi04g11370, Vradi04g11480, Vradi04g11540, Vradi0503s00010, Vradi0506s00020, Vradi0535s00010, Vradi05g00040, Vradi05g00110, Vradi05g00370, Vradi05g00380, Vradi05g00430, Vradi05g00540, Vradi05g00570, Vradi05g00790,
Vradi05g00880, Vradi05g00890, Vradi05g00990, Vradi05g01300, Vradi05g01350, Vradi05g01490, Vradi05g01660, Vradi05g01740, Vradi05g02040, Vradi05g02160, Vradi05g02400, Vradi05g02590, Vradi05g02600, Vradi05g03050, Vradi05g03090, Vradi05g03210, Vradi05g03450, Vradi05g03460, Vradi05g04160, Vradi05g04600, Vradi05g04610, Vradi05g04690, Vradi05g04780, Vradi05g04940, Vradi05g05180,
Vradi05g05530, Vradi05g05550, Vradi05g05910, Vradi05g06200, Vradi05g06320, Vradi05g06450, Vradi05g06740, Vradi05g07010, Vradi05g07040, Vradi05g07120, Vradi05g07480, Vradi05g07670, Vradi05g07750, Vradi05g08050, Vradi05g08060, Vradi05g08170, Vradi05g08310, Vradi05g08380, Vradi05g08450, Vradi05g08740, Vradi05g09090, Vradi05g09140, Vradi05g09190, Vradi05g09500, Vradi05g09550,
Vradi05g09880, Vradi05g10190, Vradi05g10270, Vradi05g10280, Vradi05g10390, Vradi05g10510, Vradi05g10720, Vradi05g11110, Vradi05g11120, Vradi05g11140, Vradi05g11240, Vradi05g11450, Vradi05g12120, Vradi05g12210, Vradi05g12270, Vradi05g12330, Vradi05g12510, Vradi05g12650, Vradi05g12860, Vradi05g12970, Vradi05g12980, Vradi05g13160, Vradi05g13410, Vradi05g13530, Vradi05g13580,
Vradi05g13620, Vradi05g13660, Vradi05g13680, Vradi05g13790, Vradi05g14010, Vradi05g14140, Vradi05g14240, Vradi05g14350, Vradi05g14360, Vradi05g14380, Vradi05g14400, Vradi05g14630, Vradi05g14810, Vradi05g14940, Vradi05g15190, Vradi05g15560, Vradi05g15850, Vradi05g15860, Vradi05g16050, Vradi05g16180, Vradi05g16270, Vradi05g16280, Vradi05g16680, Vradi05g16760, Vradi05g16770,
Vradi05g16780, Vradi05g16850, Vradi05g16930, Vradi05g16980, Vradi05g17060, Vradi05g17330, Vradi05g17470, Vradi05g17590, Vradi05g17630, Vradi05g17670, Vradi05g18090, Vradi05g18410, Vradi05g18450, Vradi05g18660, Vradi05g18800, Vradi05g19030, Vradi05g19460, Vradi05g19540, Vradi05g19680, Vradi05g19950, Vradi05g20490, Vradi05g20530, Vradi05g20540, Vradi05g20590, Vradi05g20640,
Vradi05g21220, Vradi05g21500, Vradi05g21570, Vradi05g21900, Vradi05g22000, Vradi05g22010, Vradi05g22020, Vradi05g22260, Vradi05g22650, Vradi05g23150, Vradi0604s00010, Vradi06g00040, Vradi06g00070, Vradi06g00080, Vradi06g00110, Vradi06g00150, Vradi06g00180, Vradi06g00190, Vradi06g00220, Vradi06g00260, Vradi06g00420, Vradi06g00490, Vradi06g00560, Vradi06g00590, Vradi06g00620,
Vradi06g01650, Vradi06g02840, Vradi06g02880, Vradi06g03160, Vradi06g03180, Vradi06g04480, Vradi06g04630, Vradi06g04880, Vradi06g05100, Vradi06g05260, Vradi06g05290, Vradi06g05300, Vradi06g05440, Vradi06g05520, Vradi06g05680, Vradi06g05710, Vradi06g05860, Vradi06g06410, Vradi06g07290, Vradi06g07860, Vradi06g08450, Vradi06g08680, Vradi06g08770, Vradi06g09100, Vradi06g09200,
Vradi06g09750, Vradi06g09790, Vradi06g10060, Vradi06g11130, Vradi06g11250, Vradi06g11790, Vradi06g11960, Vradi06g12300, Vradi06g13410, Vradi06g13800, Vradi06g13910, Vradi06g14070, Vradi06g14180, Vradi06g14200, Vradi06g14470, Vradi06g14630, Vradi06g14660, Vradi06g14670, Vradi06g14840, Vradi06g14890, Vradi06g14900, Vradi06g14910, Vradi06g15000, Vradi06g15050, Vradi06g15150,
Vradi06g15280, Vradi06g15340, Vradi06g16520, Vradi06g16870, Vradi06g16890, Vradi07g00380, Vradi07g00530, Vradi07g00680, Vradi07g01060, Vradi07g01380, Vradi07g01560, Vradi07g02040, Vradi07g02300, Vradi07g02340, Vradi07g03150, Vradi07g03770, Vradi07g03930, Vradi07g03990, Vradi07g04090, Vradi07g04220, Vradi07g04670, Vradi07g05530, Vradi07g05770, Vradi07g05820, Vradi07g06620,
Vradi07g07190, Vradi07g07330, Vradi07g07410, Vradi07g07450, Vradi07g07610, Vradi07g07880, Vradi07g07920, Vradi07g08040, Vradi07g08480, Vradi07g08740, Vradi07g09750, Vradi07g09790, Vradi07g09800, Vradi07g09830, Vradi07g10060, Vradi07g10200, Vradi07g10250, Vradi07g10480, Vradi07g10500, Vradi07g10850, Vradi07g11410, Vradi07g11420, Vradi07g11960, Vradi07g12200, Vradi07g12380,
Vradi07g12680, Vradi07g12870, Vradi07g12920, Vradi07g13170, Vradi07g13540, Vradi07g13580, Vradi07g13910, Vradi07g14210, Vradi07g15140, Vradi07g15570, Vradi07g15750, Vradi07g15820, Vradi07g16170, Vradi07g16210, Vradi07g16610, Vradi07g16740, Vradi07g16930, Vradi07g17060, Vradi07g17250, Vradi07g17600, Vradi07g17800, Vradi07g17860, Vradi07g18140, Vradi07g18390, Vradi07g18520,
Vradi07g18540, Vradi07g18560, Vradi07g18610, Vradi07g18620, Vradi07g18670, Vradi07g19030, Vradi07g19100, Vradi07g19110, Vradi07g19490, Vradi07g19660, Vradi07g19780, Vradi07g19910, Vradi07g19980, Vradi07g20020, Vradi07g20230, Vradi07g20280, Vradi07g20990, Vradi07g21390, Vradi07g21450, Vradi07g21470, Vradi07g21590, Vradi07g21910, Vradi07g21930, Vradi07g22030, Vradi07g22160,
Vradi07g23640, Vradi07g23690, Vradi07g23940, Vradi07g24000, Vradi07g24400, Vradi07g24430, Vradi07g24520, Vradi07g24530, Vradi07g24540, Vradi07g24970, Vradi07g25160, Vradi07g25460, Vradi07g25530, Vradi07g25940, Vradi07g26100, Vradi07g26140, Vradi07g26500, Vradi07g26580, Vradi07g26740, Vradi07g26850, Vradi07g27130, Vradi07g27610, Vradi07g27620, Vradi07g27700, Vradi07g27780,
Vradi07g27790, Vradi07g28000, Vradi07g28420, Vradi07g28470, Vradi07g28540, Vradi07g28560, Vradi07g28570, Vradi07g28590, Vradi07g28890, Vradi07g28910, Vradi07g28920, Vradi07g29060, Vradi07g29410, Vradi07g29590, Vradi07g29620, Vradi07g29890, Vradi07g30050, Vradi07g30880, Vradi07g30930, Vradi07g31210, Vradi07g31360, Vradi07g31380, Vradi08g00270, Vradi08g00380, Vradi08g00720,
Vradi08g00930, Vradi08g01020, Vradi08g01150, Vradi08g01260, Vradi08g01300, Vradi08g01630, Vradi08g01910, Vradi08g01990, Vradi08g02550, Vradi08g02760, Vradi08g03180, Vradi08g03720, Vradi08g03760, Vradi08g03780, Vradi08g04030, Vradi08g04750, Vradi08g05090, Vradi08g05140, Vradi08g06010, Vradi08g06740, Vradi08g07220, Vradi08g07540, Vradi08g07600, Vradi08g07720, Vradi08g08020,
Vradi08g08050, Vradi08g08140, Vradi08g08200, Vradi08g08860, Vradi08g09340, Vradi08g09390, Vradi08g10250, Vradi08g10260, Vradi08g10590, Vradi08g10700, Vradi08g10860, Vradi08g10960, Vradi08g11030, Vradi08g11370, Vradi08g11520, Vradi08g11580, Vradi08g12000, Vradi08g12080, Vradi08g12420, Vradi08g12450, Vradi08g12510, Vradi08g12620, Vradi08g12630, Vradi08g12770, Vradi08g12890,
Vradi08g13330, Vradi08g13560, Vradi08g14610, Vradi08g15260, Vradi08g15330, Vradi08g15570, Vradi08g15890, Vradi08g16060, Vradi08g16230, Vradi08g16240, Vradi08g16530, Vradi08g16650, Vradi08g16770, Vradi08g16860, Vradi08g16870, Vradi08g17120, Vradi08g17150, Vradi08g17230, Vradi08g17270, Vradi08g17370, Vradi08g17620, Vradi08g17640, Vradi08g18140, Vradi08g18170, Vradi08g18180,
Vradi08g18210, Vradi08g18270, Vradi08g18810, Vradi08g18980, Vradi08g19020, Vradi08g19910, Vradi08g20390, Vradi08g20690, Vradi08g20740, Vradi08g20960, Vradi08g21020, Vradi08g21260, Vradi08g21280, Vradi08g21480, Vradi08g21650, Vradi08g21930, Vradi08g22060, Vradi08g22100, Vradi08g22130, Vradi08g22160, Vradi08g22350, Vradi08g22610, Vradi08g22700, Vradi08g23010, Vradi08g23180,
Vradi08g23240, Vradi09g00090, Vradi09g00160, Vradi09g00350, Vradi09g00440, Vradi09g00480, Vradi09g00490, Vradi09g00620, Vradi09g00640, Vradi09g00650, Vradi09g00690, Vradi09g00930, Vradi09g00950, Vradi09g01690, Vradi09g01830, Vradi09g02210, Vradi09g02500, Vradi09g02740, Vradi09g03540, Vradi09g03620, Vradi09g03710, Vradi09g03740, Vradi09g03750, Vradi09g04850, Vradi09g04890,
Vradi09g05080, Vradi09g05150, Vradi09g05510, Vradi09g06000, Vradi09g06370, Vradi09g06390, Vradi09g07000, Vradi09g07690, Vradi09g07750, Vradi09g08230, Vradi09g08980, Vradi09g09450, Vradi09g09590, Vradi09g09820, Vradi10g00630, Vradi10g01090, Vradi10g01250, Vradi10g01280, Vradi10g01390, Vradi10g01400, Vradi10g01760, Vradi10g02290, Vradi10g02710, Vradi10g03170, Vradi10g03670,
Vradi10g03690, Vradi10g03780, Vradi10g04050, Vradi10g04300, Vradi10g04640, Vradi10g04840, Vradi10g05240, Vradi10g05410, Vradi10g05470, Vradi10g05550, Vradi10g05610, Vradi10g05620, Vradi10g06090, Vradi10g06130, Vradi10g06220, Vradi10g06450, Vradi10g06510, Vradi10g06720, Vradi10g06820, Vradi10g07200, Vradi10g07580, Vradi10g07810, Vradi10g07980, Vradi10g08020, Vradi10g08220,
Vradi10g08630, Vradi10g09090, Vradi10g09220, Vradi10g09300, Vradi10g09360, Vradi10g09370, Vradi10g09420, Vradi10g09460, Vradi10g09660, Vradi10g09770, Vradi10g09790, Vradi10g09800, Vradi10g09920, Vradi10g10120, Vradi10g10680, Vradi10g10830, Vradi10g10900, Vradi10g11050, Vradi10g11100, Vradi10g11210, Vradi10g11370, Vradi10g12000, Vradi10g12010, Vradi10g12210, Vradi10g12300,
Vradi10g12500, Vradi10g12820, Vradi11g00340, Vradi11g00830, Vradi11g01060, Vradi11g01580, Vradi11g02400, Vradi11g02570, Vradi11g02580, Vradi11g02610, Vradi11g02740, Vradi11g02840, Vradi11g02960, Vradi11g03160, Vradi11g03250, Vradi11g03480, Vradi11g03520, Vradi11g03610, Vradi11g03670, Vradi11g03700, Vradi11g03810, Vradi11g03950, Vradi11g04060, Vradi11g04460, Vradi11g04590,
Vradi11g04630, Vradi11g04640, Vradi11g04970, Vradi11g04990, Vradi11g05020, Vradi11g05070, Vradi11g05130, Vradi11g05430, Vradi11g05550, Vradi11g05560, Vradi11g05740, Vradi11g06150, Vradi11g06220, Vradi11g06460, Vradi11g06490, Vradi11g06720, Vradi11g07000, Vradi11g07010, Vradi11g07100, Vradi11g07240, Vradi11g07560, Vradi11g07670, Vradi11g07890, Vradi11g07910, Vradi11g08040,
Vradi11g08330, Vradi11g08380, Vradi11g08850, Vradi11g08900, Vradi11g09010, Vradi11g09640, Vradi11g09890, Vradi11g09930, Vradi11g10270, Vradi11g10770, Vradi11g11010, Vradi11g11040, Vradi11g11910, Vradi11g12050, Vradi11g12770, Vradi11g12970
